Organism: Schrenkiella parvula
Source: MapMan bin assignment (PLAZA 5.0)

Genes assigned to this bin (4):
Sp1g30090, SpUn0051_0030, Sp7g19890, Sp6g04050

MapMan bin: Vesicle trafficking > post-Golgi trafficking > target membrane fusion > regulation > regulatory ATPase (NSF/SEC18)
Identifier: 22.3.5.2.4
Parent bin: Vesicle trafficking > post-Golgi trafficking > target membrane fusion > regulation
